# Pbr023051.1 targets

Organism: Pyrus bretschneideri
Source: PlantRegMap
Method: promoter motif matches that lie in conserved elements or pass the FunTFBS conservation filter

Targets with a functional binding site (FunTFBS) (6):
Pbr003951.2, Pbr007319.1, Pbr009169.1, Pbr019135.1, Pbr035816.1, Pbr042866.1

Targets with a motif in a conserved element (39):
Pbr000021.1, Pbr000022.1, Pbr001276.1, Pbr001434.1, Pbr001900.1, Pbr003754.1, Pbr004891.1, Pbr005160.1, Pbr006449.1, Pbr006486.1, Pbr009892.1, Pbr010857.1, Pbr011490.1, Pbr011766.1, Pbr013861.1, Pbr014960.1, Pbr015696.1, Pbr015918.1, Pbr015977.1, Pbr016089.1, Pbr016620.1, Pbr019663.1, Pbr020182.1, Pbr020294.1, Pbr020508.1,
Pbr020838.1, Pbr026157.1, Pbr026903.1, Pbr030755.1, Pbr031203.1, Pbr031778.1, Pbr034317.1, Pbr036822.2, Pbr037018.1, Pbr037616.1, Pbr039395.1, Pbr041091.1, Pbr041628.1, Pbr042486.1
